Organism: Jiella pacifica. Proteins placed by automatic annotation (unreviewed entries).

Sub-pathway: lipid IV(A) from (3R)-3-hydroxytetradecanoyl-[acyl-carrier-protein] and UDP-N-acetyl-alpha-D-glucosamine
Step 1 of 6: acyl-[acyl-carrier-protein]--UDP-N-acetylglucosamine O-acyltransferase (EC 2.3.1.129). Genes: lpxA (GTK09_07295, A0A6N9T0Y5)
  a (3R)-hydroxyacyl-[ACP] + UDP-N-acetyl-alpha-D-glucosamine = a UDP-3-O-[(3R)-3-hydroxyacyl]-N-acetyl-alpha-D-glucosamine + holo-[ACP] [RHEA:67812]
Step 2 of 6: UDP-3-O-acyl-N-acetylglucosamine deacetylase (EC 3.5.1.108). Genes: lpxC (GTK09_02570, A0A6N9SW52)
  a UDP-3-O-[(3R)-3-hydroxyacyl]-N-acetyl-alpha-D-glucosamine + H2O = a UDP-3-O-[(3R)-3-hydroxyacyl]-alpha-D-glucosamine + acetate [RHEA:67816]
Step 6 of 6: tetraacyldisaccharide 4'-kinase (EC 2.7.1.130). Genes: lpxK (GTK09_07535, A0A6N9T5R2)
  a lipid A disaccharide + ATP = a lipid IVA + ADP + H(+) [RHEA:67840]

Pathway: lipid IV(A) biosynthesis (glycolipid biosynthesis) in Jiella pacifica.
